# Lipopolysaccharide biosynthesis - Thermomicrobium roseum
KEGG pathway tro00540
Organism: Thermomicrobium roseum (Prokaryotes > Bacteria > Thermomicrobiota > Thermomicrobium)
Derived from the reference map by orthology, which does not show that the pathway is active here.
Only part of this genome's gene assignments is listed here.
Class: Metabolism > Glycan biosynthesis and metabolism

Genes
- trd_0660: putative glycosyltransferase [K02843; EC 2.4.99.24]
